A KEGG organism pathway
Organism: Borrelia lusitaniae (Prokaryotes > Bacteria > Spirochaetota > Borreliella)
The steps and any description are KEGG's general ones. This genome's genes are matched to them by orthology.

Reactions
- Carbamoyl phosphate => L-Citrulline. Carbamoyl phosphate + L-Ornithine <=> Orthophosphate + L-Citrulline (R01398, EC 2.1.3.3). Catalysed by ornithine carbamoyltransferase: argF (QIA24_04960).
- L-Arginine <=> L-Citrulline. L-Arginine + H2O <=> L-Citrulline + Ammonia (R00552, EC 3.5.3.6). Catalysed by arginine deiminase: arcA (QIA24_04955).

Name of this pathway: Arginine biosynthesis - Borrelia lusitaniae
KEGG pathway blus00220
Class: Metabolism > Amino acid metabolism
